Glycine, serine, alanine, and threonine metabolism in Acidiphilium multivorum AIU301
Subsystem of EMBL GEMs Acidiphilium multivorum AIU301, a genome-scale metabolic model of Acidiphilium multivorum AIU301. It holds 3 reactions and 3 genes.
The model file names no subsystems; reactions are grouped by the subsystem or pathway that their identifiers have in BiGG, VMH, KEGG or MetaCyc, so a group may be only a fragment of its pathway.

- L-Homoserine + Nicotinamide adenine dinucleotide <-> L-Aspartate 4-semialdehyde + H+ + Nicotinamide adenine dinucleotide - reduced in the cytosol. HSDx (EC 1.1.1.3), encoded by WP_007423250.1.
- L-Allo-threonine -> Acetaldehyde + Glycine in the cytosol. L-allo-Threonine Aldolase (EC 4.1.2.5), encoded by WP_007423351.1 or WP_013641055.1.
- L-Threonine -> Acetaldehyde + Glycine in the cytosol. Threonine aldolase (EC 4.1.2.5), encoded by WP_007423351.1 or WP_013641055.1.